CDP-diacylglycerol biosynthesis in Aspergillus aculeatus ATCC 16872

Class: Phospholipid metabolism. Proteins placed by automatic annotation (unreviewed entries).

Sub-pathway: CDP-diacylglycerol from sn-glycerol 3-phosphate
Step 3 of 3: phosphatidate cytidylyltransferase (EC 2.7.7.41). Genes: ASPACDRAFT_24104 (A0A1L9X462)
  a 1,2-diacyl-sn-glycero-3-phosphate + CTP + H(+) = a CDP-1,2-diacyl-sn-glycerol + diphosphate [RHEA:16229]

Not placed at a step:
Other members. Genes: ASPACDRAFT_1866880 (A0A1L9WZ12)
